Folate transport and metabolism - Tripterygium wilfordii (thunder duke vine)
KEGG pathway twl04981
Organism: Tripterygium wilfordii (thunder duke vine) (Eukaryotes > Plants > Eudicots > Bittersweet family)
Derived from the reference map by orthology, which does not show that the pathway is active here.
Class: Organismal Systems > Digestive system

## Genes
- 119991353: homocysteine S-methyltransferase 2-like [K00547; EC 2.1.1.10]
- 120001644: homocysteine S-methyltransferase 1 [K00547; EC 2.1.1.10]
- 120011028: homocysteine S-methyltransferase 2-like [K00547; EC 2.1.1.10]
- 119982527: serine hydroxymethyltransferase 6-like [K00600; EC 2.1.2.1]
- 119983365: serine hydroxymethyltransferase 6-like [K00600; EC 2.1.2.1]
- 119988562: serine hydroxymethyltransferase 3, chloroplastic-like [K00600; EC 2.1.2.1]
- 119998347: serine hydroxymethyltransferase, mitochondrial isoform X1 [K00600; EC 2.1.2.1]
- 120000869: serine hydroxymethyltransferase 4-like [K00600; EC 2.1.2.1]
- 120006709: serine hydroxymethyltransferase 3, chloroplastic-like [K00600; EC 2.1.2.1]
- 120009515: serine hydroxymethyltransferase 7-like [K00600; EC 2.1.2.1]
- 120010089: serine hydroxymethyltransferase, mitochondrial-like [K00600; EC 2.1.2.1]
- 120011379: serine hydroxymethyltransferase 7-like [K00600; EC 2.1.2.1]
- 120015457: serine hydroxymethyltransferase 4 [K00600; EC 2.1.2.1]
- 120013653: folylpolyglutamate synthase [K01930; EC 6.3.2.17]
- 119982951: ABC transporter C family member 14-like [K05666]
- 119983272: ABC transporter C family member 14-like [K05666]
- 119985206: ABC transporter C family member 10 [K05666]
- 119986296: ABC transporter C family member 3-like [K05666]
- 119989257: ABC transporter C family member 3-like [K05666]
- 119980637: ABC transporter G family member 6-like [K05681]
- 119980887: ABC transporter G family member STR-like [K05681]
- 119982230: ABC transporter G family member 1-like [K05681]
- 119985948: ABC transporter G family member 26-like [K05681]
- 119985958: ABC transporter G family member 10 [K05681]
- 119986197: ABC transporter G family member 1-like [K05681]
- 119986282: ABC transporter G family member 9-like [K05681]
- 119986690: ABC transporter G family member 11-like [K05681]
- 119987821: ABC transporter G family member 9-like [K05681]
- 119989348: ABC transporter G family member 9-like [K05681]
- 119990121: ABC transporter G family member 9-like [K05681]
- 119990555: ABC transporter G family member 14-like [K05681]
- 119992942: ABC transporter G family member 15-like [K05681]
- 119992943: ABC transporter G family member 13-like [K05681]
- 119994522: ABC transporter G family member 22-like isoform X1 [K05681]
- 119997919: ABC transporter G family member 15-like [K05681]
- 119998717: ABC transporter G family member STR2-like [K05681]
- 120001598: ABC transporter G family member 14-like [K05681]
- 120001887: ABC transporter G family member 23 [K05681]
- 120002310: ABC transporter G family member 7 [K05681]
- 120002931: ABC transporter G family member 21-like [K05681]
- 120003317: ABC transporter G family member 10-like [K05681]
- 120004320: ABC transporter G family member 4 [K05681]
- 120004963: ABC transporter G family member 21-like isoform X1 [K05681]
- 120005328: ABC transporter G family member 6-like [K05681]
- 120007718: ABC transporter G family member 14-like [K05681]
- 120012186: ABC transporter G family member 1-like [K05681]
- 120012223: ABC transporter G family member 1-like [K05681]
- 120012360: ABC transporter G family member 20-like [K05681]
- 120012868: ABC transporter G family member 22-like [K05681]
- 120015102: ABC transporter G family member 5 [K05681]
- 120015918: ABC transporter G family member 25 [K05681]
